4-aminobutanoate degradation in Strix occidentalis caurina

Class: Amino-acid degradation. Proteins placed by automatic annotation (unreviewed entries).

Member: succinate-semialdehyde dehydrogenase (NAD(+)) (EC 1.2.1.24); succinate-semialdehyde dehydrogenase [NAD(P)(+)] (EC 1.2.1.16). Genes: ENSSOCG00000006117.1 (A0A8D0F0L3)
  succinate semialdehyde + NAD(+) + H2O = succinate + NADH + 2 H(+) [RHEA:13217]
